Carbohydrates and related molecules in Salinimonas chungwhensis DSM 16280
Subsystem of EMBL GEMs Salinimonas chungwhensis DSM 16280, a genome-scale metabolic model of Salinimonas chungwhensis DSM 16280. It holds 5 reactions and 3 genes.
The model file names no subsystems; reactions are grouped by the subsystem or pathway that their identifiers have in BiGG, VMH, KEGG or MetaCyc, so a group may be only a fragment of its pathway.

reaction | equation | compartment | EC | gene rule | PMID
FORAMD | H2O + Formamide => Formate + Ammonium | cytosol | 3.5.1.49 | WP_018983640.1 | -
Glyoxalate carboligase | 2 Glyoxylate + H+ => CO2 + 2 Hydroxy 3 oxopropanoate | cytosol | 4.1.1.47 | - | -
2 hydroxy 3 oxopropionate reductase  NAD | (R)-Glycerate + Nicotinamide adenine dinucleotide <=> H+ + Nicotinamide adenine dinucleotide - reduced + 2 Hydroxy 3 oxopropanoate | cytosol | 1.1.1, 1.1.1.60 | WP_018981688.1 | -
Inositol catabolic reactions  lumped | ATP + 2-Inosose => ADP + Dihydroxyacetone phosphate + 2 H+ + Malonate semialdehyde | cytosol | - | - | -
Alpha N arabinofuranosidase | 3 H2O + Alpha L Arabinan => 3 L-Arabinose | extracellular space | - | WP_018983732.1 | -